Pathway: Naphthalene degradation - Marinomonas pontica
KEGG pathway mpon00626
Organism: Marinomonas pontica (Prokaryotes > Bacteria > other Gammaproteobacteria > Marinomonas)
Derived from the reference map by orthology, which does not show that the pathway is active here.
Only part of this genome's gene assignments is listed here.
Class: Metabolism > Xenobiotics biodegradation and metabolism

[Reactions]
1-Hydroxymethylnaphthalene => 1-Naphthaldehyde. 1-Hydroxymethylnaphthalene + NAD+ <=> 1-Naphthaldehyde + NADH + H+ (R06917, EC 1.1.1.1). Catalysed by S-(hydroxymethyl)glutathione dehydrogenase / alcohol dehydrogenase: frmA (MACH16_06390); alcohol dehydrogenase, propanol-preferring: MACH16_16280.
(2-Naphthyl)methanol => 2-Naphthaldehyde. (2-Naphthyl)methanol + NAD+ <=> 2-Naphthaldehyde + NADH + H+ (R06927, EC 1.1.1.1). Catalysed by S-(hydroxymethyl)glutathione dehydrogenase / alcohol dehydrogenase: frmA; alcohol dehydrogenase, propanol-preferring: MACH16_16280.
